Organism: Parageobacillus caldoxylosilyticus NBRC 107762. Proteins placed by automatic annotation (unreviewed entries).

Member: preQ1 synthase (EC 1.7.1.13). Genes: queF (GCA01S_008_01050, A0A023DC10)
  7-aminomethyl-7-carbaguanine + 2 NADP(+) = 7-cyano-7-carbaguanine + 2 NADPH + 3 H(+) [RHEA:13409]
Member: tRNA-guanosine(34) preQ1 transglycosylase (EC 2.4.2.29). Genes: tgt (GCA01S_001_01490, A0A023DAR0)
  7-aminomethyl-7-carbaguanine + guanosine(34) in tRNA = 7-aminomethyl-7-carbaguanosine(34) in tRNA + guanine [RHEA:24104]
Member: S-adenosylmethionine:tRNA ribosyltransferase-isomerase (EC 2.4.99.17). Genes: queA (GCA01S_001_01500, A0A023DA00)
  7-aminomethyl-7-carbaguanosine(34) in tRNA + S-adenosyl-L-methionine = epoxyqueuosine(34) in tRNA + adenine + L-methionine + 2 H(+) [RHEA:32155]
Member: epoxyqueuosine reductase (EC 1.17.99.6). Genes: queG (GCA01S_054_00500, A0A023DJ23)
  epoxyqueuosine(34) in tRNA + AH2 = queuosine(34) in tRNA + A + H2O [RHEA:32159]

Pathway: tRNA-queuosine biosynthesis (trna modification) in Parageobacillus caldoxylosilyticus NBRC 107762.
